Organism: Desulfoplanes formicivorans. Proteins placed by automatic annotation (unreviewed entries).

Sub-pathway: sulfite from sulfate
Step 2 of 3: adenylyl-sulfate kinase (EC 2.7.1.25). Genes: cysC (DPF_2566, A0A194ALC1)
  adenosine 5'-phosphosulfate + ATP = 3'-phosphoadenylyl sulfate + ADP + H(+) [RHEA:24152]

Pathway: hydrogen sulfide biosynthesis (sulfur metabolism) in Desulfoplanes formicivorans.
